Glycine, serine and threonine metabolism - Paenisporosarcina antarctica
KEGG pathway panc00260
Organism: Paenisporosarcina antarctica (Prokaryotes > Bacteria > Bacilli > Paenisporosarcina)
Derived from the reference map by orthology, which does not show that the pathway is active here.
Class: Metabolism > Amino acid metabolism

Threonine biosynthesis, aspartate => homoserine => threonine (module M00018, complete in this genome)
1) L-Aspartate => 4-Phospho-L-aspartate. ATP + L-Aspartate <=> ADP + 4-Phospho-L-aspartate (R00480, EC 2.7.2.4). Catalysed by aspartate kinase: E2636_06135, E2636_10645, E2636_15065.
2) 4-Phospho-L-aspartate => L-Aspartate 4-semialdehyde. L-Aspartate 4-semialdehyde + Orthophosphate + NADP+ <=> 4-Phospho-L-aspartate + NADPH + H+ (R02291, EC 1.2.1.11). Catalysed by aspartate-semialdehyde dehydrogenase: E2636_09985.
3) L-Aspartate 4-semialdehyde <=> L-Homoserine. L-Homoserine + NAD+ <=> L-Aspartate 4-semialdehyde + NADH + H+ (R01773, EC 1.1.1.3). Catalysed by homoserine dehydrogenase: E2636_03490, E2636_15060, E2636_15840. Alternatively: L-Homoserine + NADP+ <=> L-Aspartate 4-semialdehyde + NADPH + H+ (R01775, EC 1.1.1.3). Catalysed by homoserine dehydrogenase: E2636_03490, E2636_15060, E2636_15840.
4) L-Homoserine => O-Phospho-L-homoserine. ATP + L-Homoserine <=> ADP + O-Phospho-L-homoserine (R01771, EC 2.7.1.39). Catalysed by homoserine kinase: E2636_15050.
5) O-Phospho-L-homoserine => L-Threonine. O-Phospho-L-homoserine + H2O <=> L-Threonine + Orthophosphate (R01466, EC 4.2.3.1). Catalysed by threonine synthase: E2636_15055.

Glycine cleavage system (module M00621, complete in this genome)
1) Glycine + Lipoylprotein <=> [Protein]-S8-aminomethyldihydrolipoyllysine + CO2 (R03425, EC 1.4.4.2). Catalysed by glycine cleavage system P protein (glycine dehydrogenase) subunit 1: E2636_07180; glycine cleavage system P protein (glycine dehydrogenase) subunit 2: E2636_07185.
2) [Protein]-S8-aminomethyldihydrolipoyllysine + Tetrahydrofolate <=> Dihydrolipoylprotein + 5,10-Methylenetetrahydrofolate + Ammonia (R04125, EC 2.1.2.10). Catalysed by glycine cleavage system T protein (aminomethyltransferase): gcvT (E2636_07175).
3) Dihydrolipoylprotein => Lipoylprotein. Dihydrolipoylprotein + NAD+ <=> Lipoylprotein + NADH + H+ (R03815, EC 1.8.1.4). Catalysed by dihydrolipoyl dehydrogenase: lpdA (E2636_07350), E2636_08180, lpdA (E2636_10790).
4) From the substrate of step 2: Glycine + Tetrahydrofolate => Ammonia + 5,10-Methylenetetrahydrofolate. Glycine + Tetrahydrofolate + NAD+ <=> 5,10-Methylenetetrahydrofolate + Ammonia + CO2 + NADH + H+ (R01221, EC 1.4.1.27). Catalysed by glycine cleavage system P protein (glycine dehydrogenase) subunit 1: E2636_07180; glycine cleavage system P protein (glycine dehydrogenase) subunit 2: E2636_07185; dihydrolipoyl dehydrogenase: lpdA, E2636_08180; glycine cleavage system T protein (aminomethyltransferase): gcvT; glycine cleavage system H protein: gcvH (E2636_04990).

Serine biosynthesis, glycerate-3P => serine (module M00020, partly present)
1) 3-Phospho-D-glycerate <=> 3-Phosphonooxypyruvate. 3-Phospho-D-glycerate + NAD+ <=> 3-Phosphonooxypyruvate + NADH + H+ (R01513, EC 1.1.1.95). Catalysed by D-3-phosphoglycerate dehydrogenase / 2-oxoglutarate reductase: E2636_01605, E2636_15610.
2) 3-Phosphonooxypyruvate <=> O-Phospho-L-serine. Reaction R04173. No gene is listed for this step.
3) O-Phospho-L-serine => L-Serine. O-Phospho-L-serine + H2O <=> L-Serine + Orthophosphate (R00582, EC 3.1.3.3). Catalysed by phosphoserine phosphatase: E2636_01610.

Further reactions
- Glycine <=> L-Serine. 5,10-Methylenetetrahydrofolate + Glycine + H2O <=> Tetrahydrofolate + L-Serine (R00945, EC 2.1.2.1). Catalysed by glycine hydroxymethyltransferase: E2636_13485.
- L-Serine => Pyruvate. L-Serine <=> Pyruvate + Ammonia (R00220, EC 4.3.1.17, 4.3.1.19). Catalysed by L-serine dehydratase: sdaAA (E2636_10255), sdaAB (E2636_10260); threonine dehydratase: E2636_00800, eutB (E2636_15875).
- Ectoine => N(alpha)-Acetyl-L-2,4-diaminobutyrate. Ectoine + H2O <=> N(alpha)-Acetyl-L-2,4-diaminobutyrate (R09800, EC 3.5.4.44). Catalysed by ectoine hydrolase: E2636_15860.
- L-Cystathionine <=> L-Cysteine. L-Cystathionine + H2O <=> L-Cysteine + Ammonia + 2-Oxobutanoate (R01001, EC 4.4.1.1). Catalysed by cystathionine gamma-lyase / homocysteine desulfhydrase: E2636_04660.
- 5-Hydroxyectoine <=> (2S,3S)-2-Acetamido-3-hydroxy-4-aminobutyrate. 5-Hydroxyectoine + H2O <=> (2S,3S)-2-Acetamido-3-hydroxy-4-aminobutyrate (R13638, EC 3.5.4.44). Catalysed by ectoine hydrolase: E2636_15860.
- Glycine <=> L-2-Amino-3-oxobutanoic acid. Acetyl-CoA + Glycine <=> CoA + L-2-Amino-3-oxobutanoic acid (R00371, EC 2.3.1.29). Catalysed by glycine C-acetyltransferase: E2636_13885.
- L-Threonine => 2-Oxobutanoate. L-Threonine <=> 2-Oxobutanoate + Ammonia (R00996, EC 4.3.1.19). Catalysed by threonine dehydratase: E2636_00800, eutB.
- L-Serine <=> D-Serine (R00589, EC 5.1.1.10). Catalysed by amino-acid racemase: E2636_02755.
- D-Serine <=> Pyruvate. D-Serine <=> Pyruvate + Ammonia (R00221, EC 4.3.1.18). Catalysed by D-serine dehydratase: E2636_03725.
- L-Serine => Phosphatidylserine. CDP-diacylglycerol + L-Serine <=> CMP + Phosphatidylserine (R01800, EC 2.7.8.8). Catalysed by CDP-diacylglycerol---serine O-phosphatidyltransferase: pssA (E2636_02990), pssA (E2636_06750).
- L-Serine => L-Tryptophan. L-Serine + Indoleglycerol phosphate <=> L-Tryptophan + D-Glyceraldehyde 3-phosphate + H2O (R02722, EC 4.2.1.20). Catalysed by tryptophan synthase alpha chain: E2636_17425; tryptophan synthase beta chain: trpB (E2636_17420).
- D-Glycerate <=> Hydroxypyruvate. D-Glycerate + NAD+ <=> Hydroxypyruvate + NADH + H+ (R01388, EC 1.1.1.81). Catalysed by glyoxylate/hydroxypyruvate/2-ketogluconate reductase: E2636_15595.
- D-Glycerate <=> Hydroxypyruvate. D-Glycerate + NADP+ <=> Hydroxypyruvate + NADPH + H+ (R01392, EC 1.1.1.79, 1.1.1.81). Catalysed by glyoxylate/hydroxypyruvate/2-ketogluconate reductase: E2636_15595.
- D-Glycerate => 2-Phospho-D-glycerate. D-Glycerate + ATP <=> 2-Phospho-D-glycerate + ADP (R08572, EC 2.7.1.165). Catalysed by glycerate 2-kinase: E2636_15025.
- 2-Phospho-D-glycerate <=> 3-Phospho-D-glycerate (R01518, EC 5.4.2.11, 5.4.2.12). Catalysed by 2,3-bisphosphoglycerate-dependent phosphoglycerate mutase: E2636_01685; 2,3-bisphosphoglycerate-independent phosphoglycerate mutase: E2636_04865.

Modules complete in this genome
- Threonine biosynthesis, aspartate => homoserine => threonine (M00018)
- Glycine cleavage system (M00621)
